IMP biosynthesis via salvage pathway in Saccharothrix carnea

Class: Purine metabolism. Proteins placed by automatic annotation (unreviewed entries).

Sub-pathway: IMP from hypoxanthine
Step 1 of 1: hypoxanthine phosphoribosyltransferase (EC 2.4.2.8). Genes: B0I31_105652 (A0A2P8IB47)
  IMP + diphosphate = hypoxanthine + 5-phospho-alpha-D-ribose 1-diphosphate [RHEA:17973]
  GMP + diphosphate = guanine + 5-phospho-alpha-D-ribose 1-diphosphate [RHEA:25424]
